# Solute transport > primary active transport > V-type ATPase complex

Organism: Trochodendron aralioides
Source: MapMan bin assignment (PLAZA 5.0)

Solute transport > primary active transport > V-type ATPase complex > membrane V0 subcomplex (19):
TAR371G0733 TAR374G0426 TAR376G0489 TAR381G0134 TAR381G1498 TAR383G0073 TAR383G0278 TAR625G0329 TAR625G0655 TAR625G0690 TAR626G1382 TAR627G0748 TAR628G0419 TAR628G0951 TAR628G1268 TAR629G1922 TAR633G0968 TAR636G0216 TAR636G0856

Solute transport > primary active transport > V-type ATPase complex > peripheral V1 subcomplex (29):
- TAR362G1230
- TAR365G0520
- TAR365G0691
- TAR369G0380
- TAR369G0868
- TAR374G1733
- TAR376G0785
- TAR376G1065
- TAR376G1240
- TAR381G0527
- TAR381G1593
- TAR383G0695
- TAR622G0101
- TAR624G1287
- TAR625G1349
- TAR626G0762
- TAR626G0791
- TAR627G1067
- TAR628G1332
- TAR629G1821
- TAR629G2425
- TAR633G0148
- TAR633G1149
- TAR633G2266
- TAR636G0126
- TAR636G2043
- TAR636G2465
- TAR636G3490
- TAR636G3584

Solute transport > primary active transport > V-type ATPase complex > assembly factor (VMA21) (2):
- TAR627G0156
- TAR629G0996

Identifier: 24.1.1
Parent bin: Solute transport > primary active transport
Child terms with annotated genes: Solute transport > primary active transport > V-type ATPase complex > membrane V0 subcomplex (19); Solute transport > primary active transport > V-type ATPase complex > peripheral V1 subcomplex (29); Solute transport > primary active transport > V-type ATPase complex > assembly factor (VMA21) (2)
